# Coronavirus disease - COVID-19 - Rattus norvegicus (rat) (part 1 of 2)
KEGG pathway rno05171
Organism: Rattus norvegicus (rat) (Eukaryotes > Animals > Mammals > Rodents)
Derived from the reference map by orthology, which does not show that the pathway is active here.
Class: Human Diseases > Infectious disease: viral

Coronavirus disease of 2019 (COVID-19) is a highly contagious respiratory infection that is caused by the severe acute respiratory syndrome coronavirus 2 (SARS-CoV-2). SARS-CoV-2 infects alveolar epithelial cells [mainly alveolar epithelial type 2 (AEC2) cells] through the angiotensin-converting enzyme 2 (ACE2) receptor. Upon the occupancy of ACE2 by SARS-CoV-2, the increased serum level of free Angiotensin II (Ang II) due to a reduction of ACE2-mediated degradation promotes activation of the NF-kappa B pathway via Ang II type 1 receptor (AT1R), followed by  interleukin-6 (IL-6) production. SARS-CoV-2 also activates the innate immune system; macrophage stimulation triggers the overproduction of pro-inflammatory cytokines, including IL-6, and the "cytokine storm", which results in systemic inflammatory response syndrome and multiple organ failure. The combined effects of complement activation, dysregulated neutrophilia, endothelial injury, and hypercoagulability appear to be intertwined to drive the severe features of COVID-19.

Interactions and regulation (reference wiring, genes placed by orthology)
- Angiotensin II activates Agtr1a/Agtr1b.
- Ace2 has lost its interaction with Angiotensin (1-7).
- Angiotensin (1-7) has lost its interaction with Mas1.
- Cybb activates Superoxide/Hydrogen peroxide.
- Superoxide/Hydrogen peroxide activates Nfkb1/Rela.
- Nfkb1/Rela induces expression of Tnf, Il6, Il1b, Il12a/Il12b, Mmp3, Mmp1b/Mmp1 and Ccl2/Ccl12.
- Tnf activates Tnfrsf1a.
- Tnfrsf1a indirectly activates Nfkbia/Nfkbib.
- Hbegf activates Egfr.
- Adam17 activates Tnf, Hbegf and Il6r.
- RNA has lost its interaction with the complex of Rps2 group (Rps2, Rps3, Rps3l1, Rps3a, Rps4x, Rps5, Rps6, Rps7l1, Rps7, Rps8l1, Rps8, Rps9, Rps9l1, Rps10l6, Rps10l2, Rbs10l2, Rps10l7, Rps10, Rps11, Rps12l2, Rps12l1, Rps12l12, Rps12l8, Rps12l11, Rps12l10, Rps12l6, Rps12l4, Rps12l5, Rps12, Rps12l7, Rps13, Rps13l1, Rps14, Rps15, Rps15al4, Rps15al2, Rps15al7, Rps15a, Rps15al1, Rps16, Rps16l1, Rps17l4, Rps17, Rps17l1, Rps17l3, Rps17l2, Rps18l1, Rps18l5, Rps18, Rps18l2, Rps18l3, Rps18l4, Rps19l3, Rps19l4, Rps19, Rps20l4, Rps20, Rps20l1, Rps20l2, Rps20l3, Rps20l6, Rps21, Rps23, Rps23l1, Rps24l7, Rps24l3, Rps24, Rps25, Rps25l2, Rps25l3, Rps26l6, Rps26, Rps26l1, Rps26l4, Rps27l3, Rps27l, Rps27, Rps27a, Rps28l1, Rps28, Rps29l5, Rps29, Fau, Faul2, Faul1, Rpsa, Rps2-ps17, Rps2-ps42, 100365839 [RP-S3Ae], Rps4x-ps13, Rps8-ps17, 120097492 [RP-S9e], Rps10-ps22, 100364427 [RP-S12e], 102555307 [RP-S12e], 120100003 [RP-S12e], 120101650 [RP-S14e], 102548369 [RP-S16e], 120093118 [RP-S16e], 100361180 [RP-S17e], 100362366 [RP-S17e], 100909911 [RP-S20e], 120098771 [RP-S20e], 120103001 [RP-S20e], 100359505 [RP-S21e], 120100578 [RP-S21e], 102547034 [RP-S23e], Rps23-ps11, Rps24-ps17, Rps24-ps18, Rps24-ps16, Rps24-ps19, Rps25-ps11, 134478821 [RP-S26e], Rps26-ps13, Rps26-ps12, 100364561 [RP-S27e], 100911728 [RP-S27e], 102548794 [RP-S27e], 102554672 [RP-S27e], 108351811 [RP-S27e], 108353425 [RP-S27e], 134487046 [RP-S27e], 108352027 [RP-S28e], Rps28-ps5, Rps28-ps4, Rps29-ps21, Rps29-ps18, Rps29-ps19, 120094789 [RP-S29e], 120097043 [RP-S29e], 102548890 [RP-S30e], 102550534 [RP-S30e], 102553078 [RP-S30e]) + Rpl3l group (Rpl3l, Rpl3, Rpl4, Rpl5l1, Rpl5, Rpl6, Rpl7, Rpl7a, Rpl7al1, Rpl8, Rpl8l1, Rpl9l4, Rpl9l3, Rpl9l2, Rpl9, Rpl9l1, Rpl10l, Rpl10, Rpl10al2, Rpl10al1, Rpl10al3, Rpl10a, Rpl11, Rpl12l2, Rpl12, Rpl13l1, Rpl13, Rpl13a, Rpl14, Rpl14l2, Rpl15l3, Rpl15, Rpl15l2, Rpl15l1, Rpl17, Rpl17l3, Rpl17l5, Rpl18, Rpl18a, Rpl18al1, Rpl19, Rpl21l3, Rpl21l5, Rpl21l6, Rpl21l2, Rpl21l1, Rpl21l4, Rpl21, Rpl22l4, Rpl22l1, Rpl22l2, Rpl22l3, Rpl22, Rpl23, Rpl23al9, Rpl23al5, Rpl23al2, Rpl23al8, Rpl23a, Rpl23al4, Rpl23al1, Rpl23al3, Rpl23al6, Rpl23al7, Rsl24d1, Rpl24l1, Rpl24, Rpl24l2, Rpl26, Rpl27l5, Rpl27l7, Rpl27, Rpl27l3, Rpl27l1, Rpl27l8, Rpl27al9, Rpl27al8, Rpl27al2, Rpl27a, Rpl27al1, Rpl27al7, Rpl27al3, Rpl27al5, Rpl28l4, Rpl28l2, Rpl28, Rpl28l3, Rpl29l3, Rpl29l6, Rpl29, Rpl29l5, Rpl29l4, Rpl30l3, Rpl30l2, Rpl30l1, Rpl30, Rpl31l2, Rpl31l15, Rpl31l11, Rpl31l16, Rpl31l14, Rpl31l12, Rpl31l9, Rpl31l7, Rpl31l6, Rpl31, Rpl31l1, Rpl31l10, Rpl32l5, Rpl32, Rpl32l1, Rpl32l4, Rpl32l2, Rpl32l3, Rpl34l2, Rpl34l1, Rpl34, Rpl35, Rpl35l4, Rpl35l2, Rpl35l1, Rpl35al4, Rpl35al5, Rpl35al7, Rpl35al10, Rpl35al6, Rpl35al8, Rpl35al2, Rps35al1, Rpl35al11, Rpl35al9, Rpl35al3, Rpl35a, Rpl36l6, Rpl36l5, Rpl36l3, Rpl36l2, Rpl36l7, Rpl36l1, Rpl36, Rpl37, Rpl37l2, Rpl37l4, Rpl37l1, Rpl37al4, Rpl37a, Rpl37al3, Rpl38l2, Rpl38l1, Rpl38l3, Rpl38l4, Rpl38l5, Rpl38, Rpl38l6, Rpl39l2, Rpl39l5, Rpl39l4, Rpl39l3, Rpl39, Rpl39l1, Uba52, Rpl41, Rpl36a, Rpl36al2, Rpl36al1, Rplp0l1, Rplp0, Rplp1, Rplp1l2, Rplp1l1, Rplp2l3, Rplp2, Rplp2l2, Rpl6-ps6, 134483817 [RP-L7Ae], 134486107 [RP-L7Ae], 103690796 [RP-L9e], 103693978 [RP-L9e], Rpl10-ps14, 103690888 [RP-L10Ae], 120093186 [RP-L10Ae], 100359613 [RP-L12e], Rpl12-ps2, 102555453 [RP-L12e], 120095270 [RP-L12e], 100359922 [RP-L13e], 100360491 [RP-L13e], 100361259 [RP-L13e], 100362400 [RP-L13e], 120101775 [RP-L13e], Rpl13a-ps8, 120100542 [RP-L17e], 120100647 [RP-L17e], 120102453 [RP-L17e], 134486536 [RP-L17e], Rpl19-ps10, 102550668 [RP-L21e], 108350082 [RP-L21e], 120099964 [RP-L21e], 120103572 [RP-L21e], 134480154 [RP-L21e], 134480185 [RP-L21e], 134480273 [RP-L21e], 134480302 [RP-L21e], 134480579 [RP-L21e], 134480843 [RP-L21e], 134481478 [RP-L21e], 134484045 [RP-L21e], 134484054 [RP-L21e], 134484062 [RP-L21e], 134485591 [RP-L21e], 134485594 [RP-L21e], 134485599 [RP-L21e], 134485939 [RP-L21e], 134486414 [RP-L21e], 134486654 [RP-L21e], 108350588 [RP-L23e], 134480573 [RP-L23e], 120098309 [RP-L23Ae], 120102444 [RP-L23Ae], Rpl27-ps4, 100912027 [RP-L27e], 120097785 [RP-L27e], 102547604 [RP-L27Ae], 108351703 [RP-L27Ae], Rps29-ps20, 120093247 [RP-L29e], 120094652 [RP-L29e], 120095889 [RP-L29e], 120098629 [RP-L29e], 134478972 [RP-L29e], 134484088 [RP-L29e], 108351936 [RP-L30e], Rpl30-ps7, 100910017 [RP-L31e], 100912756 [RP-L31e], 102550734 [RP-L31e], 102557182 [RP-L31e], 120093557 [RP-L31e], 120095009 [RP-L31e], 120096991 [RP-L31e], Rpl31-ps11, 120093238 [RP-L35e], 134478854 [RP-L35e], Rpl35a-ps8, 108349835 [RP-L35Ae], 134479620 [RP-L35Ae], 134486984 [RP-L35Ae], 100910888 [RP-L36e], 120096659 [RP-L36e], 120099957 [RP-L36e], 120093119 [RP-L37e], 120096286 [RP-L37e], 120097744 [RP-L37e], 103695246 [RP-L39e], Uba52-ps19, 100910180 [RP-L44e], 100910714 [RP-L44e], 103693494 [RP-L44e], 103693700 [RP-L44e], 100360522 [RP-LP1], 120098252 [RP-LP1]).
- Il6 activates Il6r.
- Il6r activates Il6st.
- Il6st activates Jak1.
- Jak1 activates Stat3.
- Stat3 activates Nfkb1/Rela.
- Il6 activates the complex of Il6r + Il6st.
- The complex of Il6r + Il6st activates Jak1.
- Fcgr2al1/134481532 [FCGR2A] activates Syk.
- Fcgr2al1/134481532 [FCGR2A] indirectly activates Mapk1 group (Mapk1, Mapk3, Mapk13, Mapk12, Mapk11, Mapk14).
- Syk activates Pik3ca group (Pik3ca, Pik3cd, Pik3cb, Pik3r1, Pik3r2, Pik3r3, 134484121 [PIK3CA_B_D]) and Plcg1/Plcg2.
- Plcg1/Plcg2 activates Diacylglycerol.
- Diacylglycerol activates Prkca/Prkcb/Prkcg.
- Tlr2/Tlr4 activates Myd88.
- Myd88 activates Irak1/Irak4.
- Irak1/Irak4 activates Traf6.
- Traf6 activates the complex of Map3k7 + Tab2.
- Tlr7/Tlr8 activates Irak1/Irak4.
- Tlr3 activates Traf3.
- Traf3 activates the complex of Ikbke + Tbk1.
- The complex of Ikbke + Tbk1 activates Irf3 by phosphorylation.
- Irf3 induces expression of Ifna4l1 group (Ifna4l1, Ifna4, Ifna5, Ifna2, Ifna16l1, Ifna1l1, Ifna4l2, Ifna1, 100912314 [IFNA], 100912356 [IFNA], 134487075 [IFNA], 134487077 [IFNA]) and Ifnb1.
- Map3k7 indirectly activates Mapk8/Mapk10/Mapk9.
- Map3k7 activates Chuk/Ikbkb/Ikbkg by phosphorylation.
- Mapk8/Mapk10/Mapk9 activates Jun/Fos by phosphorylation.
- Chuk/Ikbkb/Ikbkg phosphorylates Nfkbib/Nfkbia.
- Nfkb1/Rela induces expression of Nlrp3.
- Isg15 binds Ifih1.
- Ifih1 activates Mavs.
- Mavs activates Traf3.
- Rig1 activates Mavs.
- Casp1 activates Il1b.
- Isg15 binds Irf3.
- Cgas activates Cyclic GMP-AMP.
- Cyclic GMP-AMP activates Sting1.
- Sting1 binds Tbk1.
- Tbk1 activates Irf3.
- Ifnar1/Ifnar2 binds Jak1/Tyk2.
- Jak1/Tyk2 activates Stat1 and Stat2 by phosphorylation.
- Stat2 binds Irf9.
- Irf9 induces expression of Adar, Oas1a group (Oas1a, Oas1b, Oas1i, Oas2, Oas3), Mx1/Mx2 and Eif2ak2.
- Stat1 binds Irf9.
- C1qa group (C1qa, C1qb, C1qc, C1r, C1s) activates C2 and C4a/C4b.
- Cfb activates C3.
- C3 activates C3ar1.
- C5 activates C5 group (C5, C6, C7, C8a, C8b, C8g, C9) and C5ar1.
- C5ar1 indirectly activates Selp and Vwf.
- C6 group (C6, C7, C8a, C8b, C8g, C9) activates C5 group.
- Mbl1/Mbl2 activates Masp1/Masp2.
- Masp1/Masp2 activates Masp1 and F2.
- Masp1 activates Cfd.
- Cfd activates C3.
- F2 activates F13a1/F13b.

Genes
- 100359505: small ribosomal subunit protein eS21-like [K02971]
- Rps20l4 (100359563): small ribosomal subunit protein uS10-like [K02969]
- 100359613: large ribosomal subunit protein uL11-like [K02870]
- Rpl36l6 (100359616): large ribosomal subunit protein eL36-like [K02920]
- 100359922: large ribosomal subunit protein eL13-like [K02873]
- Rpl31l2 (100360252): ribosomal protein L31-like 2 [K02910]
- Rpl36l5 (100360439): large ribosomal subunit protein eL36-like [K02920]
- 100360491: large ribosomal subunit protein eL13-like [K02873]
- 100360522: 60S acidic ribosomal protein P1 [K02942]
- Rps12l2 (100360558): ribosomal protein S12-like 2 [K02951]
- Rps12l1 (100360573): 40S ribosomal protein S12 [K02951]
- Rps12l12 (100360642): ribosomal protein S12-like 3 [K02951]
- Rps18l1 (100360679): 40S ribosomal protein S18 [K02964]
- Rps19l3 (100360843): small ribosomal subunit protein eS19-like [K02966]
- Rpl36l3 (100361060): large ribosomal subunit protein eL36-like [K02920]
- Rpl36l2 (100361079): 60S ribosomal protein L36-like [K02920]
- Rpl30l3 (100361143): 60S ribosomal protein L30-like [K02908]
- 100361180: 40S ribosomal protein S17-like [K02962]
- Rps10l6 (100361240): small ribosomal subunit protein eS10-like [K02947]
- 100361259: large ribosomal subunit protein eL13-like [K02873]
- Tyk2 (100361294): non-receptor tyrosine-protein kinase TYK2 [K11219; EC 2.7.10.2]
- Rps15al4 (100361715): small ribosomal subunit protein uS8 [K02957]
- Rps26l6 (100361756): 40S ribosomal protein S26-like [K02976]
- Rps12l8 (100361933): small ribosomal subunit protein eS12-like [K02951]
- Rpl31l15 (100361974): large ribosomal subunit protein eL31-like [K02910]
- Rpl30l2 (100362027): 60S ribosomal protein L30 [K02908]
- Rpl28l4 (100362069): large ribosomal subunit protein eL28-like [K02903]
- Rps15al2 (100362139): small ribosomal subunit protein uS8-like [K02957]
- Rpl27-ps4 (100362185): large ribosomal subunit protein eL27-like [K02901]
- Rps18l5 (100362298): small ribosomal subunit protein uS13-like [K02964]
- Rps19l4 (100362339): small ribosomal subunit protein eS19-like [K02966]
- 100362366: small ribosomal subunit protein eS17-like [K02962]
- 100362400: large ribosomal subunit protein eL13-like [K02873]
- Rpl15l3 (100362479): large ribosomal subunit protein eL15-like [K02877]
- Rps4x (100362640): 40S ribosomal protein S4, X isoform [K02987]
- Rplp2l3 (100362751): large ribosomal subunit protein P2-like [K02943]
- Rps27l3 (100362987): 40S ribosomal protein S27-like [K02978]
- Rps8-ps17 (100363452): small ribosomal subunit protein eS8-like [K02995]
- Rps24l7 (100363469): small ribosomal subunit protein eS24-like [K02974]
- Rpl32l5 (100363869): large ribosomal subunit protein eL32-like [K02912]
- 100364427: small ribosomal subunit protein eS12-like [K02951]
- 100364561: 40S ribosomal protein S27-like [K02978]
- 100365839: small ribosomal subunit protein eS1-like [K02984]
- Rpl12-ps2 (100909433): large ribosomal subunit protein uL11-like [K02870]
- 100909911: small ribosomal subunit protein uS10-like [K02969]
- 100910017: large ribosomal subunit protein eL31-like [K02910]
- 100910180: 60S ribosomal protein L36a-like [K02929]
- 100910714: large subunit ribosomal protein L44e [K02929]
- 100910888: large ribosomal subunit protein eL36-like [K02920]
- Rpl6-ps6 (100911018): large ribosomal subunit protein eL6-like [K02934]
- Ifna4l1 (100911527): interferon alpha-11-like [K05414]
- 100911728: 40S ribosomal protein S27-like [K02978]
- 100912027: large ribosomal subunit protein eL27-like [K02901]
- Rps27a (100912032): ubiquitin-40S ribosomal protein S27a [K02977]
- 100912314: interferon alpha-1-like [K05414]
- 100912356: interferon alpha-1-like precursor [K05414]
- 100912756: 60S ribosomal protein L31-like [K02910]
- Rpl19-ps10 (102546803): large ribosomal subunit protein eL19-like [K02885]
- 102547034: small ribosomal subunit protein uS12-like [K02973]
- 102547604: 60S ribosomal protein L27a-like [K02900]
- 102548369: small ribosomal subunit protein uS9-like [K02960]
- 102548794: 40S ribosomal protein S27-like [K02978]
- 102548890: ubiquitin-like FUBI-ribosomal protein eS30 fusion protein [K02983]
- 102550534: ubiquitin-like FUBI-ribosomal protein eS30 fusion protein [K02983]
- 102550668: large ribosomal subunit protein eL21-like [K02889]
- 102550734: large ribosomal subunit protein eL31-like [K02910]
- 102553078: ubiquitin-like FUBI-ribosomal protein eS30 fusion protein [K02983]
- 102554672: 40S ribosomal protein S27-like [K02978]
- 102555307: small ribosomal subunit protein eS12-like [K02951]
- 102555453: 60S ribosomal protein L12 [K02870]
- 102557182: large ribosomal subunit protein eL31-like [K02910]
- Rps9 (103689992): 40S ribosomal protein S9 [K02997]
- Rpl13l1 (103690331): large ribosomal subunit protein eL13-like [K02873]
- Rpl27al9 (103690495): large ribosomal subunit protein uL15-like [K02900]
- 103690796: large ribosomal subunit protein uL6-like [K02940]
- Rpl35al4 (103690851): large ribosomal subunit protein eL33-like [K02917]
- 103690888: 60S ribosomal protein L10a-like [K02865]
- Rpl39l2 (103690889): large ribosomal subunit protein eL39-like [K02924]
- Rpl35a-ps8 (103690996): 60S ribosomal protein L35a [K02917]
- Rpl27al8 (103691294): uncharacterized protein LOC103691294 [K02900]
- Rpl36l7 (103691423): large ribosomal subunit protein eL36-like [K02920]
- Rpl39l5 (103691460): putative 60S ribosomal protein L39-like 5 [K02924]
- Rpl9l4 (103691519): large ribosomal subunit protein uL6-like [K02940]
- Rpl31l11 (103691563): large ribosomal subunit protein eL31-like [K02910]
- Rps12l11 (103692210): small ribosomal subunit protein eS12-like [K02951]
- Rpl9l3 (103692519): large ribosomal subunit protein uL6-like [K02940]
- Rpl9l2 (103692829): large ribosomal subunit protein uL6-like [K02940]
- Rps15al7 (103693101): small ribosomal subunit protein uS8-like [K02957]
- Rpl22l4 (103693459): ribosomal protein eL22-like 1 [K02891]
- 103693494: 60S ribosomal protein L36a-like [K02929]
- 103693700: 60S ribosomal protein L36a-like [K02929]
- 103693978: large ribosomal subunit protein uL6-like [K02940]
- Rpl39l4 (103694419): large ribosomal subunit protein eL39-like [K02924]
- Rpl39l3 (103695152): large ribosomal subunit protein eL39-like [K02924]
- 103695246: 60S ribosomal protein L39-like [K02924]
- Rpl21l3 (108348409): large ribosomal subunit protein eL21-like [K02889]
- Rpl35al5 (108348509): large ribosomal subunit protein eL33-like [K02917]
- Rpl31l16 (108348781): large ribosomal subunit protein eL31-like [K02910]
- Rpl37al4 (108348813): 60S ribosomal protein L37a-like [K02921]
- Rpl29l3 (108348937): large ribosomal subunit protein eL29-like [K02905]
- Rpl21l5 (108348969): large ribosomal subunit protein eL21-like [K02889]
- Rps29l5 (108348980): small ribosomal subunit protein uS14-like [K02980]
- Rpl35al7 (108349446): large ribosomal subunit protein eL33-like [K02917]
- Rpl35al10 (108349465): large ribosomal subunit protein eL33-like [K02917]
- Rps29-ps21 (108349831): small ribosomal subunit protein uS14-like [K02980]
- 108349835: large ribosomal subunit protein eL33-like [K02917]
- Rpl21l6 (108349932): large ribosomal subunit protein eL21-like [K02889]
- 108350082: large ribosomal subunit protein eL21 [K02889]
- Rpl21l2 (108350287): large ribosomal subunit protein eL21-like [K02889]
- Rpl21l1 (108350290): large ribosomal subunit protein eL21-like [K02889]
- Rps29-ps18 (108350355): small ribosomal subunit protein uS14-like [K02980]
- Rpl35al6 (108350427): large ribosomal subunit protein eL33-like [K02917]
- Rpl34l2 (108350542): large ribosomal subunit protein eL34-like [K02915]
- 108350588: 60S ribosomal protein L23-like [K02894]
- Rpl31l14 (108350671): large ribosomal subunit protein eL31-like [K02910]
- Rps29-ps20 (108350852): large ribosomal subunit protein eL29-like [K02905]
- Rpl35al8 (108351255): large ribosomal subunit protein eL33-like [K02917]
- Rpl35al2 (108351377): large ribosomal subunit protein eL33-like [K02917]
- Rps35al1 (108351519): large ribosomal subunit protein eL33-like [K02917]
- Rpl35al11 (108351691): large ribosomal subunit protein eL33-like [K02917]
- 108351703: 60S ribosomal protein L27a-like [K02900]
- 108351811: 40S ribosomal protein S27-like [K02978]
- Rpl31l12 (108351931): large ribosomal subunit protein eL31-like [K02910]
- 108351936: 60S ribosomal protein L30-like [K02908]
- Rpl21l4 (108352001): large ribosomal subunit protein eL21-like [K02889]
- 108352027: 40S ribosomal protein S28-like [K02979]
- Rpl35al9 (108352176): large ribosomal subunit protein eL33-like [K02917]
- Rpl35al3 (108352207): large ribosomal subunit protein eL33-like [K02917]
- Rpl23al9 (108352551): large ribosomal subunit protein uL23-like [K02893]
- Rps17l4 (108352780): small ribosomal subunit protein eS17-like [K02962]
- Rps12l10 (108352809): small ribosomal subunit protein eS12-like [K02951]
- Rps28-ps5 (108352861): small ribosomal subunit protein eS28-like [K02979]
- Rps29-ps19 (108353033): small ribosomal subunit protein uS14-like [K02980]
- Rps28-ps4 (108353424): small ribosomal subunit protein eS28-like [K02979]
- 108353425: 40S ribosomal protein S27-like [K02978]
- C5ar1 (113959): C5a anaphylatoxin chemotactic receptor 1 [K04010]
- Mapk8 (116554): mitogen-activated protein kinase 8 [K04440; EC 2.7.11.24]
- Il2 (116562): interleukin-2 precursor [K05429]
- Mapk1 (116590): mitogen-activated protein kinase 1 [K04371; EC 2.7.11.24]
- Csf2 (116630): granulocyte-macrophage colony-stimulating factor precursor [K05427]
- Vwf (116669): von Willebrand factor precursor [K03900]
- Rpl6 (117042): 60S ribosomal protein L6 [K02934]
- Rps15a (117053): 40S ribosomal protein S15a [K02957]
- C9 (117512): complement component C9 [K04000]
- C7 (117517): complement component C7 isoform X1 [K03996]
- Rpl37 (120093056): large ribosomal subunit protein eL37 [K02922]
- 120093118: small ribosomal subunit protein uS9-like isoform X1 [K02960]
- 120093119: large ribosomal subunit protein eL37-like [K02922]
- 120093186: large ribosomal subunit protein uL1-like [K02865]
- 120093238: large ribosomal subunit protein uL29-like [K02918]
- 120093247: large ribosomal subunit protein eL29-like [K02905]
- 120093557: large ribosomal subunit protein eL31-like [K02910]
- 120094652: large ribosomal subunit protein eL29 [K02905]
- 120094789: small ribosomal subunit protein uS14-like [K02980]
- 120095009: large ribosomal subunit protein eL31-like [K02910]
- 120095270: large ribosomal subunit protein uL11-like [K02870]
- 120095889: large ribosomal subunit protein eL29-like [K02905]
- 120096286: large ribosomal subunit protein eL37-like [K02922]
- 120096659: large ribosomal subunit protein eL36-like [K02920]
- 120096991: large ribosomal subunit protein eL31-like [K02910]
- 120097043: small ribosomal subunit protein uS14-like [K02980]
- 120097492: small ribosomal subunit protein uS4-like [K02997]
- 120097744: large ribosomal subunit protein eL37-like [K02922]
- 120097785: large ribosomal subunit protein eL27-like [K02901]
- 120098252: large ribosomal subunit protein P1-like [K02942]
- 120098309: large ribosomal subunit protein uL23-like [K02893]
- 120098629: large ribosomal subunit protein eL29-like [K02905]
- 120098771: small ribosomal subunit protein uS10-like [K02969]
- 120099957: large ribosomal subunit protein eL36-like [K02920]
- 120099964: large ribosomal subunit protein eL21-like [K02889]
- 120100003: small ribosomal subunit protein eS12-like [K02951]
- 120100542: large ribosomal subunit protein uL22-like [K02880]
- 120100578: small ribosomal subunit protein eS21-like [K02971]
- 120100647: large ribosomal subunit protein uL22-like [K02880]
- 120101650: small ribosomal subunit protein uS11-like [K02955]
- 120101775: large ribosomal subunit protein eL13-like [K02873]
- 120102444: large ribosomal subunit protein uL23-like [K02893]
- 120102453: large ribosomal subunit protein uL22-like [K02880]
- 120103001: small ribosomal subunit protein uS10-like [K02969]
- 120103572: large ribosomal subunit protein eL21-like [K02889]
- Rps20 (122772): 40S ribosomal protein S20 [K02969]
- Rps25 (122799): 40S ribosomal protein S25 [K02975]
- Rps23 (124323): 40S ribosomal protein S23 [K02973]
- Rpl41 (124440): 60S ribosomal protein L41 [K02928]
- 134478821: small ribosomal subunit protein eS26-like [K02976]
- 134478854: large subunit ribosomal protein L35e [K02918]
- 134478972: large subunit ribosomal protein L29e [K02905]
- 134479620: large subunit ribosomal protein L35Ae [K02917]
- 134480154: large ribosomal subunit protein eL21-like [K02889]
- 134480185: large ribosomal subunit protein eL21-like [K02889]
- 134480273: large ribosomal subunit protein eL21-like [K02889]
- 134480302: large ribosomal subunit protein eL21-like [K02889]
- 134480573: LOW QUALITY PROTEIN: large ribosomal subunit protein uL14-like [K02894]
- 134480579: large ribosomal subunit protein eL21-like [K02889]
- 134480843: large ribosomal subunit protein eL21-like [K02889]
- 134481478: large ribosomal subunit protein eL21 [K02889]
- 134481532: low affinity immunoglobulin gamma Fc region receptor III isoform X1 [K06472]
- 134483817: large ribosomal subunit protein eL8-like [K02936]
- 134484045: large ribosomal subunit protein eL21-like [K02889]
- 134484054: large ribosomal subunit protein eL21 [K02889]
- 134484062: large ribosomal subunit protein eL21-like [K02889]
- 134484088: large subunit ribosomal protein L29e [K02905]
- 134484121: LOW QUALITY PROTEIN: phosphatidylinositol 4,5-bisphosphate 3-kinase catalytic subunit alpha isoform-like [K00922; EC 2.7.1.153]
- 134485591: large ribosomal subunit protein eL21-like [K02889]
- 134485594: large ribosomal subunit protein eL21-like [K02889]
- 134485599: large ribosomal subunit protein eL21-like [K02889]
- 134485939: large ribosomal subunit protein eL21-like [K02889]
- 134486107: large ribosomal subunit protein eL8-like [K02936]
- 134486414: large ribosomal subunit protein eL21 [K02889]
- 134486536: large ribosomal subunit protein uL22-like [K02880]
- 134486654: large ribosomal subunit protein eL21-like [K02889]
- 134486984: large ribosomal subunit protein eL33-like [K02917]
- 134487046: small ribosomal subunit protein eS27-like [K02978]
- 134487075: interferon alpha-1-like [K05414]
- 134487077: interferon alpha-1-like [K05414]
- Rps3 (140654): 40S ribosomal protein S3 [K02985]
- Rps16 (140655): 40S ribosomal protein S16 [K02960]
- Rplp1 (140661): 60S acidic ribosomal protein P1 [K02942]
- Rplp2 (140662): 60S acidic ribosomal protein P2 [K02943]
- Tmprss2 (156435): transmembrane protease serine 2 [K09633; EC 3.4.21.122]
- Rps13 (161477): 40S ribosomal protein S13 [K02953]
